# Bacterial secretion system - Mycobacterium ulcerans
KEGG pathway mul03070
Organism: Mycobacterium ulcerans (Prokaryotes > Bacteria > Actinomycetota > Mycobacterium)
Projected from a reference pathway through KEGG orthologs, so not all of it need apply to this organism.
Class: Environmental Information Processing > Membrane transport

Gram-negative bacteria secrete a wide range of proteins whose functions include biogenesis of organelles, such as pilli and flagella, nutrient acquisition, virulence, and efflux of drugs and other toxins. Six distinct secretion systems have been shown to mediate protein export through the inner and outer membranes of Gram-negative bacteria. These pathways are highly conserved throughout the Gram-negative bacterial species. In Gram-positive bacteria, secreted proteins are commonly translocated across the single membrane by the Sec pathway or the two-arginine (Tat) pathway.

## Genes
  secD (MUL_1725): protein-export membrane protein SecD [K03072]
  secF (MUL_1726): protein-export membrane protein SecF [K03074]
  secE (MUL_0724): preprotein translocase (tail-anchored membrane protein), SecE [K03073]
  secG (MUL_1835): protein-export membrane protein (translocase subunit) SecG [K03075]
  secY (MUL_0828): preprotein translocase, SecY [K03076]
  yajC (MUL_1724): conserved membrane protein secretion factor YajC [K03210]
  MUL_5074: conserved transmembrane protein [K03217]
  secA2 (MUL_3040): preprotein translocase ATPase SecA2 [K03070; EC 7.4.2.8]
  secA1 (MUL_2576): preprotein translocase SecA1 1 subunit [K03070; EC 7.4.2.8]
  ftsY (MUL_2034): cell division protein FtsY [K03110]
  ffh (MUL_2040): signal recognition particle protein Ffh [K03106; EC 3.6.5.4]
  tatA (MUL_2326): sec-independent protein translocase membrane-bound protein, TatA [K03116]
  tatB (MUL_4516): protein TatB [K03117]
  tatC (MUL_2325): sec-independent protein translocase transmembrane protein TatC [K03118]
